Methane metabolism - Tetragenococcus osmophilus
KEGG pathway too00680
Organism: Tetragenococcus osmophilus (Prokaryotes > Bacteria > Bacilli > Tetragenococcus)
Genes are placed on KEGG's reference pathway by orthology. The organism may not use every step.
Class: Metabolism > Energy metabolism

Formaldehyde assimilation, ribulose monophosphate pathway (module M00345, complete in this genome):
1. D-Ribulose 5-phosphate + Formaldehyde <=> D-arabino-Hex-3-ulose 6-phosphate (R05338, EC 4.1.2.43). Catalysed by 3-hexulose-6-phosphate synthase: hxlA (C7K38_07925).
2. D-arabino-Hex-3-ulose 6-phosphate <=> D-Fructose 6-phosphate (R05339, EC 5.3.1.27). Catalysed by 6-phospho-3-hexuloisomerase: hxlB (C7K38_07920), C7K38_08455.
3. D-Fructose 6-phosphate => D-Fructose 1,6-bisphosphate. ATP + D-Fructose 6-phosphate <=> ADP + D-Fructose 1,6-bisphosphate (R00756, EC 2.7.1.11). Catalysed by 6-phosphofructokinase 1: pfkA (C7K38_07670).
4. D-Fructose 1,6-bisphosphate <=> D-Glyceraldehyde 3-phosphate. D-Fructose 1,6-bisphosphate <=> Glycerone phosphate + D-Glyceraldehyde 3-phosphate (R01068, EC 4.1.2.13). Catalysed by fructose-bisphosphate aldolase, class II: fba (C7K38_01120), C7K38_01720.

Serine biosynthesis, glycerate-3P => serine (module M00020, partly present):
1. 3-Phospho-D-glycerate => 3-Phosphonooxypyruvate. 3-Phospho-D-glycerate + NAD+ <=> 3-Phosphonooxypyruvate + NADH + H+ (R01513, EC 1.1.1.95). Catalysed by D-3-phosphoglycerate dehydrogenase / 2-oxoglutarate reductase: C7K38_03095.
2. 3-Phosphonooxypyruvate => O-Phospho-L-serine. O-Phospho-L-serine + 2-Oxoglutarate <=> 3-Phosphonooxypyruvate + L-Glutamate (R04173, EC 2.6.1.52). Catalysed by phosphoserine aminotransferase: C7K38_03100.
3. O-Phospho-L-serine => L-Serine. Reaction R00582. No gene is listed for this step.

Further reactions:
Glycine => L-Serine. 5,10-Methylenetetrahydrofolate + Glycine + H2O <=> Tetrahydrofolate + L-Serine (R00945, EC 2.1.2.1). Catalysed by glycine hydroxymethyltransferase: glyA (C7K38_03695).
Hydroxypyruvate => D-Glycerate. D-Glycerate + NAD+ <=> Hydroxypyruvate + NADH + H+ (R01388, EC 1.1.1.29). Catalysed by glycerate dehydrogenase: C7K38_09635.
2-Phospho-D-glycerate <=> Phosphoenolpyruvate. 2-Phospho-D-glycerate <=> Phosphoenolpyruvate + H2O (R00658, EC 4.2.1.11). Catalysed by enolase 1/2/3: C7K38_00310.
Acetate <=> Acetyl phosphate. ATP + Acetate <=> ADP + Acetyl phosphate (R00315, EC 2.7.2.1). Catalysed by acetate kinase: C7K38_03410.
Acetyl phosphate <=> Acetyl-CoA. Acetyl-CoA + Orthophosphate <=> CoA + Acetyl phosphate (R00230, EC 2.3.1.8). Catalysed by phosphate acetyltransferase: pta (C7K38_00565).
(2R)-3-Sulfolactate => 3-Sulfopyruvate. (2R)-3-Sulfolactate + NAD+ <=> 3-Sulfopyruvate + NADH + H+ (R07136, EC 1.1.1.337). Catalysed by L-2-hydroxycarboxylate dehydrogenase (NAD+): C7K38_02045.
D-Fructose 1,6-bisphosphate => D-Fructose 6-phosphate. D-Fructose 1,6-bisphosphate + H2O <=> D-Fructose 6-phosphate + Orthophosphate (R00762, EC 3.1.3.11). Catalysed by fructose-1,6-bisphosphatase III: C7K38_04340.
L-Serine => 5,10-Methylenetetrahydromethanopterin. L-Serine + 5,6,7,8-Tetrahydromethanopterin <=> 5,10-Methylenetetrahydromethanopterin + Glycine + H2O (R09099, EC 2.1.2.1). Catalysed by glycine hydroxymethyltransferase: glyA.
2-Phospho-D-glycerate <=> 3-Phospho-D-glycerate (R01518, EC 5.4.2.11). Catalysed by 2,3-bisphosphoglycerate-dependent phosphoglycerate mutase: C7K38_05525.

Modules complete in this genome:
Formaldehyde assimilation, ribulose monophosphate pathway (M00345)
